GDP-L-galactose biosynthesis

Organism: Zea mays CML333
Source: MaizeGDB_E2P2_CML333 E2P2 pathway table (computationally predicted pathway/genome database)
The source copy stores no step order; order and directions below are inferred from shared metabolites.

Identifier: PWY-5115
Pathway class: GDP-sugar Biosynthesis
Linked pathways: GDP-α-D-mannose -> GDP-mannose biosynthesis; GDP-β-L-galactose -> L-ascorbate biosynthesis I (L-galactose pathway)
Evidence in the reference record: computational

Summary (from the reference record of this pathway):
General Information: GDP-L-galactose is a nucleotide-sugar that is used as biosynthetic precursor of L-galactosyl residues in polysaccharides and oligosaccharides in plants [PMID 15134748, 14991405]. The L-galactosyl residues of cell wall polysaccharides, as well as those of glycoproteins only represent relatively minor components of those compounds, which helps explain the relative scarcity of information available concerning their biosynthesis. Importantly, GDP-L-galactose is also used in L-ascorbate biosynthesis I (L-galactose pathway) in plants. Enzymatic steps: The key enzyme for the conversion of GDP-D-mannose to GDP-L-galactose is the bifunctional GDP-D-mannose 3",5"-epimerase (GME) which catalyzes the reversible, dual epimerization of GDP-D-mannose into both GDP-L-galactose and GDP-L-gulose [PMID 12954627, 16413588].

Reactions in order:
1. GDP-β-L-gulose <=> GDP-α-D-mannose (EC 5.1.3; RXN-7771)
   no enzyme is linked to this step in the database
2. GDP-α-D-mannose <=> GDP-β-L-galactose (EC 5.1.3.18; RXN-1882)
   enzyme: GDP-mannose 3,5-epimerase, encoded by Zm00026ab048130, Zm00026ab169110

Genes (2): Zm00026ab048130, Zm00026ab169110
